Organism: Candidatus Methanospirare jalkutatii, genome GCA_025962715.1 (Euryarchaeota); 1 of 6 orthologous groups of one pathway present.

- RnfC, Na+-translocating ferredoxin:NAD+ oxidoreductase  RNF, RnfC subunit (COG4656; EC 7.2.1.2): N2V74_01825 (UYZ40460.1, 354 aa), N2V74_04035 (UYZ40868.1, 354 aa)
  2 reduced [2Fe-2S]-[ferredoxin] + Na(+)(in) + NAD(+) + H(+) = 2 oxidized [2Fe-2S]-[ferredoxin] + Na(+)(out) + NADH
Not found in this genome: RnfA (COG4657), RnfB (COG2878), RnfD (COG4658), RnfE (COG4660), RnfG (COG4659)

Pathway or system: Na+-translocating Fd:NADH oxidoreductase.
